One subsystem of Gut microbiome atlas model msp_0949, a genome-scale metabolic model of unclassified Erysipelotrichaceae (metagenomic species pangenome msp_0949): 15 reactions.
The model file names no subsystems; reactions are grouped by the subsystem or pathway that their identifiers have in BiGG, VMH, KEGG or MetaCyc, so a group may be only a fragment of its pathway.

1. L-Tyrosine:tRNA(Tyr) ligase (AMP-forming), EC 6.1.1.1
   ATP + H+ + L-Tyrosine + tRNA(Tyr) => PPi + AMP + L-Tyrosyl-tRNA(Tyr)  (cytosol)

2. L-Alanine:tRNA(Ala) ligase (AMP-forming), EC 6.1.1.7
   ATP + L-Alanine + H+ + tRNA(Ala) => PPi + AMP + L-Alanyl-tRNA  (cytosol)

3. L-Arginine:tRNA(Arg) ligase (AMP-forming), EC 6.1.1.19
   ATP + L-Arginine + H+ + tRNA(Arg) => PPi + AMP + L-Arginyl-tRNA  (cytosol)

4. L-Asparagine:tRNA(Asn) ligase (AMP-forming), EC 6.1.1.22
   ATP + H+ + L-Asparagine + tRNA(Asn) => PPi + AMP + Asn-tRNA(Asn)  (cytosol)

5. L-Cysteine:tRNA(Cys) ligase (AMP-forming), EC 6.1.1.16
   ATP + H+ + L-Cysteine + tRNA(Cys) => PPi + AMP + L-Cysteinyl-tRNA(Cys)  (cytosol)

6. L-Histidine:tRNA(His) ligase (AMP-forming), EC 6.1.1.21
   ATP + H+ + L-Histidine + tRNA(His) => PPi + AMP + L-Histidyl-tRNA(His)  (cytosol)

7. L-Isoleucine:tRNA(Ile) ligase (AMP-forming), EC 6.1.1.5
   ATP + H+ + L-Isoleucine + tRNA(Ile) => PPi + AMP + L-Isoleucyl-tRNA(Ile)  (cytosol)

8. L-Leucine:tRNA(Leu) ligase (AMP-forming), EC 6.1.1.4
   ATP + H+ + L-Leucine + tRNA(Leu) => PPi + AMP + L-Leucyl-tRNA  (cytosol)

9. L-Methionine:tRNAMet ligase (AMP-forming), EC 6.1.1.10
   ATP + L-Methionine + H+ + tRNA(Met) => PPi + AMP + L-Methionyl-tRNA  (cytosol)

10. L-Phenylalanine:tRNA(Ala) ligase (AMP-forming), EC 6.1.1.20
   ATP + L-Phenylalanine + H+ + tRNA(Phe) => PPi + AMP + L-Phenylalanyl-tRNA(Phe)  (cytosol)

11. L-Proline:tRNA(Pro) ligase (AMP-forming), EC 6.1.1.15
   ATP + H+ + L-Proline + tRNA(Pro) => PPi + AMP + L-Prolyl-tRNA(Pro)  (cytosol)

12. L-Serine:tRNA(Ser) ligase (AMP-forming), EC 6.1.1.11
   ATP + L-Serine + tRNA(Ser) => PPi + AMP + L-Seryl-tRNA(Ser)  (cytosol)

13. L-Threonine:tRNA(Thr) ligase (AMP-forming), EC 6.1.1.3
   ATP + L-Threonine + tRNA(Thr) => PPi + AMP + L-Threonyl-tRNA(Thr)  (cytosol)

14. L-Valine:tRNAVal ligase (AMP-forming), EC 6.1.1.9
   ATP + H+ + L-Valine + tRNA(Val) => PPi + AMP + L-Valyl-tRNA(Val)  (cytosol)

15. L-Aspartate:tRNA(Asp) ligase (AMP-forming), EC 6.1.1.12, 6.1.1.23
   ATP + L-Aspartate + H+ + tRNA(Asp) => PPi + AMP + L-Aspartyl-tRNA(Asp)  (cytosol)

Subsystem: Aminoacyl-tRNA biosynthesis